AGORA2 Bacillus megaterium NCT 2: Benzoate degradation
Organism: Bacillus megaterium NCT 2
3 reactions and 4 genes.

- 2-Hydroxymuconate ⇌ 4-Oxalocrotonate in the cytosol. 4-oxalocrotonate tautomerase (EC 5.3.2.6), encoded by OEA_RS01865.
- 2-Carboxy-2,5-dihydro-5-oxofuran-2-acetate + H+ → 5-Oxo-4,5-dihydrofuran-2-acetate + CO2 in the cytosol. 4-carboxymuconolactone decarboxylase (EC 4.1.1.44), encoded by OEA_RS09320 or OEA_RS28070.
- cis,cis-Muconate + H+ ⇌ mucolactone in the cytosol. muconate cycloisomerase (EC 5.5.1.1), encoded by OEA_RS29680.